One subsystem of AGORA2 Prevotella veroralis F0319, a genome-scale metabolic model of Prevotella veroralis F0319, version 2.01: 28 reactions and 37 genes.
Reactions are grouped by the subsystem they have in other AGORA2 strains.

1. Acetyl Coenzyme A Synthetase, EC 6.2.1.1
   Acetate + ATP + CoA → Acetyl-CoA + AMP + Diphosphate  (cytoplasm)

2. alpha-D-Hexose 1-phosphate 1,6-phosphomutase
   alpha-D-Hexose 1-phosphate ⇌ alpha-D-Hexose 6-phosphate  (cytoplasm)
   Genes: WP_039850931.1 or HMPREF0973_RS03020

3. Enolase, EC 4.2.1.11
   D-Glycerate 2-phosphate ⇌ H2O + Phosphoenolpyruvate  (cytoplasm)
   Genes: 649761.3.818_3.peg

4. Pyruvate Kinase, EC 2.7.1.40
   ADP + H+ + Phosphoenolpyruvate → ATP + Pyruvate  (cytoplasm)
   Genes: 649761.3.2196_36.peg

5. Pyruvate,phosphate dikinase., EC 2.7.9.1
   ATP + phosphate + Pyruvate → AMP + H+ + Phosphoenolpyruvate + Diphosphate  (cytoplasm)
   Genes: WP_004383414.1 or HMPREF0973_RS06945

6. phosphoenolpyruvate synthase, EC 2.7.9.2
   ATP + H2O + Pyruvate → AMP + 2 H+ + Phosphoenolpyruvate + phosphate  (cytoplasm)
   Genes: WP_004383884.1 or HMPREF0973_RS08815

7. fructose-1-phosphate kinase, EC 2.7.1.56
   ATP + D-Fructose 1-phosphate → ADP + D-Fructose 1,6-bisphosphate + H+  (cytoplasm)
   Genes: HMPREF0973_RS10850 or WP_004384393.1

8. Fructose-Bisphosphate Aldolase, EC 4.1.2.13
   D-Fructose 1,6-bisphosphate ⇌ Dihydroxyacetone phosphate + Glyceraldehyde 3-phosphate  (cytoplasm)
   Genes: 649761.3.2487_5.peg

9. Triose-Phosphate Isomerase, EC 5.3.1.1
   Dihydroxyacetone phosphate ⇌ Glyceraldehyde 3-phosphate  (cytoplasm)
   Genes: 649761.3.1749_45.peg

10. Glyceraldehyde-3-Phosphate Dehydrogenase, EC 1.2.1.12, 1.2.1.59
   Glyceraldehyde 3-phosphate + NAD+ + phosphate ⇌ 3-Phospho-D-glyceroyl phosphate + H+ + NADH  (cytoplasm)
   Genes: 649761.3.1520_11.peg

11. Diphosphoglyceromutase, EC 5.4.2.4
   3-Phospho-D-glyceroyl phosphate ⇌ 2,3-bisphosphonato-D-glycerate(5-) + H+  (cytoplasm)
   Genes: HMPREF0973_RS03615

12. Phosphoglycerate Kinase, EC 2.7.2.3
   3-Phospho-D-glycerate + ATP ⇌ 3-Phospho-D-glyceroyl phosphate + ADP  (cytoplasm)
   Genes: 649761.3.2111_30.peg

13. Fructose-Bisphosphatase, EC 3.1.3.11
   D-Fructose 1,6-bisphosphate + H2O → D-Fructose 6-phosphate + phosphate  (cytoplasm)
   Genes: 649761.3.879_9.peg

14. beta-D-Glucose 6-phosphate ketol-isomerase, EC 5.3.1.9
   beta-D-glucose 6-phosphate ⇌ D-Fructose 6-phosphate  (cytoplasm)
   Genes: WP_004382430.1 or HMPREF0973_RS03015

15. Phosphofructokinase, EC 2.7.1.11
   ATP + D-Fructose 6-phosphate → ADP + D-Fructose 1,6-bisphosphate + H+  (cytoplasm)
   Genes: 649761.3.710_22.peg

16. Pyrophosphate--fructose 6-phosphate 1-phosphotransferase, beta subunit (EC 2.7.1.90)
   D-Fructose 6-phosphate + Diphosphate → D-Fructose 1,6-bisphosphate + H+ + phosphate  (cytoplasm)
   Genes: 649761.3.1370_26.peg

17. Glucose-6-Phosphate Isomerase, EC 5.3.1.9
   D-Glucose 6-phosphate ⇌ D-Fructose 6-phosphate  (cytoplasm)
   Genes: 649761.3.405_27.peg

18. Glucose-1-phosphatase, EC 3.1.3.10
   D-Glucose 1-phosphate + H2O ⇌ D-glucose + phosphate  (cytoplasm)
   Genes: WP_004381892.1

19. aldose 1-epimerase (glucose), reversible, EC 5.1.3.3
   beta D-glucose ⇌ D-glucose  (cytoplasm)
   Genes: HMPREF0973_RS10860 or WP_004382624.1

20. Hexokinase (D-Glucose:ATP), EC 2.7.1.1, 2.7.1.2
   ATP + D-glucose → ADP + D-Glucose 6-phosphate + H+  (cytoplasm)
   Genes: WP_004383288.1 or HMPREF0973_RS06370

21. alpha-D-Glucose 6-phosphate ketol-isomerase, EC 5.3.1.9
   D-Glucose 6-phosphate ⇌ beta-D-glucose 6-phosphate  (cytoplasm)
   Genes: HMPREF0973_RS03015 or WP_004382430.1

22. phosphoglucomutase, EC 5.4.2.2
   beta D-Glucose 1-phosphate ⇌ beta-D-glucose 6-phosphate  (cytoplasm)
   Genes: WP_039850931.1 or HMPREF0973_RS03020 or HMPREF0973_RS03020 or WP_039850931.1

23. Phosphoglucomutase, EC 5.4.2.2, 5.4.2.5, 5.4.2.8
   D-Glucose 1-phosphate ⇌ D-Glucose 6-phosphate  (cytoplasm)
   Genes: HMPREF0973_RS07740 or WP_004383606.1 or WP_039850931.1 or HMPREF0973_RS03020

24. ATPD-glucose 6-phosphotransferase, EC 2.7.1.1
   ATP + beta D-glucose → ADP + beta-D-glucose 6-phosphate + H+  (cytoplasm)
   Genes: HMPREF0973_RS06370 or WP_004383288.1

25. pyruvate dehydrogenase (dihydrolipoamide dehydrogenase), EC 1.8.1.4
   dihydrolipoamide + NAD+ → H+ + lipoamide + NADH  (cytoplasm)
   Genes: HMPREF0973_RS00580

26. 3-Phospho-D-erythronate hydro-lyase
   3-Phospho-D-erythronate ⇌ H2O + Phosphoenol-4-deoxy-3-tetrulosonate  (cytoplasm)
   Genes: HMPREF0973_RS02975 or WP_039850928.1

27. Phosphofructokinase, EC 2.7.1.11
   ATP + D-Tagatose 6-phosphate → ADP + H+ + D-Tagatose 1,6-biphosphate  (cytoplasm)
   Genes: WP_004381649.1 or HMPREF0973_RS00185 or HMPREF0973_RS00705 or HMPREF0973_RS00700 or WP_039851374.1 or WP_004384393.1 or HMPREF0973_RS10850

28. Phosphoglycerate Mutase, EC 5.4.2.1, 5.4.2.11, 5.4.2.12
   D-Glycerate 2-phosphate ⇌ 3-Phospho-D-glycerate  (cytoplasm)
   Genes: 649761.3.2169_33.peg

Genes: WP_039850931.1, HMPREF0973_RS03020, HMPREF0973_RS03615, 649761.3.818_3.peg, 649761.3.2487_5.peg, 649761.3.879_9.peg, HMPREF0973_RS10850, WP_004384393.1, WP_004381892.1, HMPREF0973_RS03015, WP_004382430.1, HMPREF0973_RS10860, WP_004382624.1, 649761.3.1520_11.peg, WP_004383288.1, HMPREF0973_RS06370, HMPREF0973_RS00580, HMPREF0973_RS02975, WP_039850928.1, 649761.3.710_22.peg, 649761.3.1370_26.peg, WP_004381649.1, HMPREF0973_RS00185, HMPREF0973_RS00705, HMPREF0973_RS00700, WP_039851374.1, 649761.3.405_27.peg, 649761.3.2111_30.peg, 649761.3.2169_33.peg, HMPREF0973_RS07740, WP_004383606.1, WP_004383414.1, HMPREF0973_RS06945, WP_004383884.1, HMPREF0973_RS08815, 649761.3.2196_36.peg, 649761.3.1749_45.peg

Subsystem: Glycolysis/gluconeogenesis